A KEGG organism pathway
Organism: Ligilactobacillus ruminis (Prokaryotes > Bacteria > Bacilli > Ligilactobacillus)
The steps and any description are KEGG's general ones. This genome's genes are matched to them by orthology.

Reactions:
  Chloroacetic acid => Glycolate. Chloroacetic acid + H2O <=> Glycolate + Hydrochloric acid (R05287, EC 3.8.1.2). Catalysed by 2-haloacid dehalogenase: LRC_09410.
  trans-3-Chloro-2-propene-1-ol => trans-3-Chloroallyl aldehyde. trans-3-Chloro-2-propene-1-ol + NAD+ <=> trans-3-Chloroallyl aldehyde + NADH + H+ (R05233, EC 1.1.1.1). Catalysed by acetaldehyde dehydrogenase / alcohol dehydrogenase: LRC_16710, LRC_17730.
  cis-3-Chloro-2-propene-1-ol => cis-3-Chloroallyl aldehyde. cis-3-Chloro-2-propene-1-ol + NAD+ <=> cis-3-Chloroallyl aldehyde + NADH + H+ (R05234, EC 1.1.1.1). Catalysed by acetaldehyde dehydrogenase / alcohol dehydrogenase: LRC_16710, LRC_17730.

Name of this pathway: Chloroalkane and chloroalkene degradation - Ligilactobacillus ruminis
KEGG pathway lrm00625
Class: Metabolism > Xenobiotics biodegradation and metabolism
